# Cytoskeleton organisation > nuclear dynamics > nuclear movement > SUN-WIP cytoskeleton-nucleoskeleton-linker complex > outer nuclear envelope component WIP

Organism: Petunia axillaris
Source: MapMan bin assignment (PLAZA 5.0)

Genes assigned to this bin (2):
- Peaxi162Scf00006g00810
- Peaxi162Scf00232g00614

Identifier: 20.4.2.1.2
Parent bin: Cytoskeleton organisation > nuclear dynamics > nuclear movement > SUN-WIP cytoskeleton-nucleoskeleton-linker complex
